A KEGG organism pathway
Organism: Kangiella aquimarina (Prokaryotes > Bacteria > other Gammaproteobacteria > Kangiella)
Genes are placed on KEGG's reference pathway by orthology. The organism may not use every step.
Only part of this genome's gene assignments is listed here.

Reactions
- Succinate semialdehyde => Succinate. Succinate semialdehyde + NAD+ + H2O <=> Succinate + NADH + H+ (R00713, EC 1.2.1.16). Catalysed by succinate-semialdehyde dehydrogenase / glutarate-semialdehyde dehydrogenase: SR900_07890.
- Succinate semialdehyde => Succinate. Succinate semialdehyde + NADP+ + H2O <=> Succinate + NADPH + H+ (R00714, EC 1.2.1.16, 1.2.1.79). Catalysed by succinate-semialdehyde dehydrogenase / glutarate-semialdehyde dehydrogenase: SR900_07890.
- L-Glutamate <=> Ammonia + 2-Oxoglutarate. L-Glutamate + NAD+ + H2O <=> 2-Oxoglutarate + Ammonia + NADH + H+ (R00243, EC 1.4.1.2). Catalysed by glutamate dehydrogenase: SR900_04910.
- L-Glutamate <=> Ammonia + 2-Oxoglutarate. L-Glutamate + NADP+ + H2O <=> 2-Oxoglutarate + Ammonia + NADPH + H+ (R00248, EC 1.4.1.4). Catalysed by glutamate dehydrogenase (NADP+): SR900_04475.
- L-Glutamate => L-Glutamine. ATP + L-Glutamate + Ammonia <=> ADP + Orthophosphate + L-Glutamine (R00253, EC 6.3.1.2). Catalysed by glutamine synthetase: glnA (SR900_03520).
- L-Glutamine => Ammonia + L-Glutamate. L-Glutamine + H2O <=> L-Glutamate + Ammonia (R00256, EC 6.3.5.5). Catalysed by carbamoyl-phosphate synthase large subunit: carB (SR900_03020); carbamoyl-phosphate synthase small subunit: carA (SR900_03015).
- L-Glutamine => Carbamoyl phosphate. 2 ATP + L-Glutamine + HCO3- + H2O <=> 2 ADP + Orthophosphate + L-Glutamate + Carbamoyl phosphate (R00575, EC 6.3.5.5). Catalysed by carbamoyl-phosphate synthase large subunit: carB; carbamoyl-phosphate synthase small subunit: carA.
- L-Glutamine => D-Glucosamine 6-phosphate. L-Glutamine + D-Fructose 6-phosphate <=> L-Glutamate + D-Glucosamine 6-phosphate (R00768, EC 2.6.1.16). Catalysed by glutamine---fructose-6-phosphate transaminase (isomerizing): glmS (SR900_01925).
- L-Glutamine => 5-Phosphoribosylamine. 5-Phosphoribosylamine + Diphosphate + L-Glutamate <=> L-Glutamine + 5-Phospho-alpha-D-ribose 1-diphosphate + H2O (R01072, EC 2.4.2.14). Catalysed by amidophosphoribosyltransferase: purF (SR900_07325).
- (S)-1-Pyrroline-5-carboxylate <=> L-Glutamate. (S)-1-Pyrroline-5-carboxylate + NAD+ + 2 H2O <=> L-Glutamate + NADH + H+ (R00707, EC 1.2.1.88). Catalysed by RHH-type transcriptional regulator, proline utilization regulon repressor / proline dehydrogenase / delta 1-pyrroline-5-carboxylate dehydrogenase: putA (SR900_04130).
- (S)-1-Pyrroline-5-carboxylate <=> L-Glutamate. (S)-1-Pyrroline-5-carboxylate + NADP+ + 2 H2O <=> L-Glutamate + NADPH + H+ (R00708, EC 1.2.1.88). Catalysed by RHH-type transcriptional regulator, proline utilization regulon repressor / proline dehydrogenase / delta 1-pyrroline-5-carboxylate dehydrogenase: putA.
- Pyruvate => L-Alanine. L-Alanine + NAD+ + H2O <=> Pyruvate + Ammonia + NADH + H+ (R00396, EC 1.4.1.1). Catalysed by alanine dehydrogenase: ald (SR900_08960).
- L-Aspartate <=> Oxaloacetate. L-Aspartate + 2-Oxoglutarate <=> Oxaloacetate + L-Glutamate (R00355, EC 2.6.1.1). Catalysed by aspartate aminotransferase: SR900_10115.
- L-Aspartate => Oxaloacetate. L-Aspartate + H2O + Oxygen <=> Oxaloacetate + Ammonia + Hydrogen peroxide (R00357, EC 1.4.3.16). Catalysed by L-aspartate oxidase: nadB (SR900_10905).
- L-Aspartate => L-Asparagine. ATP + L-Aspartate + Ammonia <=> AMP + Diphosphate + L-Asparagine (R00483, EC 6.3.1.1). Catalysed by aspartate--ammonia ligase: asnA (SR900_11800).
- L-Asparagine => L-Aspartate. L-Asparagine + H2O <=> L-Aspartate + Ammonia (R00485, EC 3.5.1.1). Catalysed by L-asparaginase: ansA (SR900_08805); L-asparaginase / beta-aspartyl-peptidase: SR900_06085.
- N-Acetyl-L-aspartate => L-Aspartate. N-Acetyl-L-aspartate + H2O <=> Acetate + L-Aspartate (R00488, EC 3.5.1.15). Catalysed by aspartoacylase: SR900_02460.
- L-Aspartate <=> L-Asparagine. ATP + L-Aspartate + L-Glutamine + H2O <=> AMP + Diphosphate + L-Asparagine + L-Glutamate (R00578, EC 6.3.5.4). Catalysed by asparagine synthase (glutamine-hydrolysing): asnB (SR900_04600).
- L-Aspartate => N6-(1,2-Dicarboxyethyl)-AMP. GTP + IMP + L-Aspartate <=> GDP + Orthophosphate + N6-(1,2-Dicarboxyethyl)-AMP (R01135, EC 6.3.4.4). Catalysed by adenylosuccinate synthase: SR900_12000.
- N6-(1,2-Dicarboxyethyl)-AMP => Fumarate. N6-(1,2-Dicarboxyethyl)-AMP <=> Fumarate + AMP (R01083, EC 4.3.2.2). Catalysed by adenylosuccinate lyase: purB (SR900_09320).
- L-Aspartate => N-Carbamoyl-L-aspartate. Carbamoyl phosphate + L-Aspartate <=> Orthophosphate + N-Carbamoyl-L-aspartate (R01397, EC 2.1.3.2). Catalysed by aspartate carbamoyltransferase catalytic subunit: SR900_00130, SR900_04595.
- L-Aspartate => N-(L-Arginino)succinate. ATP + L-Citrulline + L-Aspartate <=> AMP + Diphosphate + N-(L-Arginino)succinate (R01954, EC 6.3.4.5). Catalysed by argininosuccinate synthase: SR900_11905.
- N-(L-Arginino)succinate => Fumarate. N-(L-Arginino)succinate <=> Fumarate + L-Arginine (R01086, EC 4.3.2.1). Catalysed by argininosuccinate lyase: argH (SR900_11885).

This pathway is Alanine, aspartate and glutamate metabolism - Kangiella aquimarina.
KEGG pathway kam00250
Class: Metabolism > Amino acid metabolism
